Glycolysis in Achromobacter xylosoxidans A8

Genome GCF_000165835.1 (Betaproteobacteria); 10 of 18 orthologous groups present.

- Pgi, Glucose-6-phosphate isomerase (COG0166; EC 5.3.1.9): AXYL_RS22165 (WP_013395102.1, 555 aa), AXYL_RS27765 (WP_013396206.1, 517 aa)
  alpha-D-glucose 6-phosphate = beta-D-fructose 6-phosphate
- RbsK, 6-phosphofructokinase, ribokinase family (COG0524; EC 2.7.1.11): AXYL_RS03130 (WP_013391381.1, 313 aa), AXYL_RS04495 (WP_013391638.1, 298 aa), AXYL_RS04715 (WP_013391682.1, 310 aa)
  beta-D-fructose 6-phosphate + ATP = beta-D-fructose 1,6-bisphosphate + ADP + H(+)
- Fba, Fructose bisphosphate aldolase, class II (COG0191; EC 4.1.2.13): AXYL_RS25075 (WP_013395676.1, 354 aa)
  beta-D-fructose 1,6-bisphosphate = D-glyceraldehyde 3-phosphate + dihydroxyacetone phosphate
- FbaB, Fructose bisphosphate aldolase, class IA (COG1830; EC 4.1.2.13): AXYL_RS02130 (WP_013391182.1, 282 aa)
  beta-D-fructose 1,6-bisphosphate = D-glyceraldehyde 3-phosphate + dihydroxyacetone phosphate
- TpiA, Triosephosphate isomerase (COG0149; EC 5.3.1.1): AXYL_RS06265 (WP_013391948.1, 248 aa)
  D-glyceraldehyde 3-phosphate = dihydroxyacetone phosphate
- GapA, Glyceraldehyde-3-phosphate dehydrogenase (COG0057; EC 1.2.1.12): AXYL_RS25320 (WP_013395726.1, 336 aa)
  D-glyceraldehyde 3-phosphate + phosphate + NAD(+) = (2R)-3-phospho-glyceroyl phosphate + NADH + H(+)
- Pgk, 3-phosphoglycerate kinase (COG0126; EC 2.7.2.3): AXYL_RS25315 (WP_013395725.1, 398 aa)
  (2R)-3-phosphoglycerate + ATP = (2R)-3-phospho-glyceroyl phosphate + ADP
- GpmA, Phosphoglycerate mutase, BPG-dependent (COG0588; EC 5.4.2.11): AXYL_RS30060 (WP_013396656.1, 250 aa)
  (2R)-2-phosphoglycerate = (2R)-3-phosphoglycerate
- Eno, Enolase (COG0148; EC 4.2.1.11): AXYL_RS08005 (WP_013392290.1, 428 aa)
  (2R)-2-phosphoglycerate = phosphoenolpyruvate + H2O
- PykF, Pyruvate kinase (COG0469; EC 2.7.1.40): AXYL_RS04345 (WP_013391608.1, 480 aa)
  pyruvate + ATP = phosphoenolpyruvate + ADP + H(+)
Not found in this genome: Glk (COG0837), Hxk (COG5026), OxdD (COG2140), PfkA (COG0205), Pfk2 (COG4809), Fba1 (COG3588), GpmI (COG0696), ApgM (COG3635)
